One subsystem of Gut microbiome atlas model msp_2054, a genome-scale metabolic model of unclassified Ruminococcaceae (metagenomic species pangenome msp_2054): 14 reactions.
The model file names no subsystems; reactions are grouped by the subsystem or pathway that their identifiers have in BiGG, VMH, KEGG or MetaCyc, so a group may be only a fragment of its pathway.

1. L-Serine hydro-lyase (deaminating), EC 4.3.1.17
   L-Serine <-> H2O + Dehydroalanine  (cytosol)

2. L-Cysteine L-homocysteine-lyase (deaminating), EC 4.1.99.1, 4.4.1.1, 4.4.1.8
   H2O + L-Cysteine -> NH3 + Pyruvate + H2S  (cytosol)

3. L-Cystine Lysteine-lyase (deaminating), EC 4.4.1.1, 4.4.1.8
   H2O + L-Cystine <-> NH3 + Pyruvate + Thiocysteine  (cytosol)

4. O-Acetyl-L-homoserine acetate-lyase (adding methanethiol), EC 2.5.1.49, 4.2.99.8, 4.2.99.10
   H2S + O-Acetyl-L-homoserine -> Acetate + H+ + Homocysteine  (cytosol)

5. O-Acetyl-L-homoserine succinate-lyase (adding cysteine), EC 2.5.1.49, 4.2.99.9
   L-Cysteine + O-Acetyl-L-homoserine <-> Acetate + Cystathionine  (cytosol)

6. S-Adenosyl-L-methionine:L-homocysteine S-methyltransferase, EC 2.1.1.10
   S-Adenosyl-L-methionine + Homocysteine -> S-Adenosyl-homocysteine + L-Methionine + H+  (cytosol)

7. S-Adenosyl-L-homocysteine homocysteinylribohydrolase, EC 3.2.2.9
   H2O + S-Adenosyl-homocysteine <-> Adenine + S-Ribosylhomocysteine  (cytosol)

8. ATP:L-methione S-adenosyltransferase, EC 2.5.1.6
   H2O + ATP + L-Methionine <-> Phosphate + PPi + S-Adenosyl-L-methionine  (cytosol)

9. S-Adenosyl-L-methionine:DNA (cytosine-5-)-methyltransferase, EC 2.1.1.37
   S-Adenosyl-L-methionine + DNA cytosine -> S-Adenosyl-homocysteine + H+ + DNA 5-methylcytosine  (cytosol)

10. L-Cysteine:oxygen oxidoreductase, EC 1.13.11.20
   O2 + L-Cysteine -> H+ + 3-Sulfinoalanine  (cytosol)

11. Acetyl-CoA:L-homoserine O-acetyltransferase, EC 2.3.1.31
   Acetyl-CoA + L-Homoserine -> CoA + O-Acetyl-L-homoserine  (cytosol)

12. O-Acetyl-L-homoserine acetate-lyase (adding methanethiol), EC 2.5.1.49
   H2S2O3 + O-Acetyl-L-homoserine + trdrd -> Acetate + Sulfite + Homocysteine + trdox  (cytosol)

13. Succinyl-CoA:L-homoserine O-succinyltransferase, EC 2.3.1.46
   Succinyl-CoA + L-Homoserine -> CoA + O-Succinyl-L-homoserine  (cytosol)

14. L-cysteate bisulfite-lyase (deaminating), EC 4.4.1.25
   H2O + L-Cysteate -> NH3 + Pyruvate + Sulfite  (cytosol)

Subsystem: Cysteine and methionine metabolism